# Cellular respiration > oxidative phosphorylation > NADH dehydrogenase complex > non-core modules > alpha subcomplex > component NDUFA5/B13

Organism: Physcomitrium patens
Source: MapMan bin assignment (MapMan store resource 542)

Genes assigned to this bin (1):
- pp3c5_12290v3.1

Identifier: 2.4.1.4.1.4
Parent bin: Cellular respiration > oxidative phosphorylation > NADH dehydrogenase complex > non-core modules > alpha subcomplex
